Organism: Geodermatophilus ruber. Proteins placed by automatic annotation (unreviewed entries).

Other members. Genes: SAMN04488085_106223 (A0A1I4EZH5)

Pathway: acetoin degradation (ketone degradation) in Geodermatophilus ruber.
